Cell wall organisation > hemicellulose > xyloglucan
Marchantia polymorpha, MapMan bin assignment (PLAZA 5.0)

Identifier: 21.2.1
Parent bin: Cell wall organisation > hemicellulose
Child terms with annotated genes: Cell wall organisation > hemicellulose > xyloglucan > biosynthesis (30); Cell wall organisation > hemicellulose > xyloglucan > modification and degradation (4)

Cell wall organisation > hemicellulose > xyloglucan > biosynthesis (30):
- Mapoly0003s0134
- Mapoly0008s0033
- Mapoly0013s0123
- Mapoly0015s0078
- Mapoly0016s0100
- Mapoly0020s0081
- Mapoly0021s0069
- Mapoly0022s0180
- Mapoly0022s0183
- Mapoly0024s0009
- Mapoly0026s0127
- Mapoly0028s0105
- Mapoly0029s0110
- Mapoly0030s0087
- Mapoly0035s0074
- Mapoly0040s0005
- Mapoly0040s0103
- Mapoly0045s0099
- Mapoly0053s0090
- Mapoly0055s0022
- Mapoly0057s0027
- Mapoly0076s0054
- Mapoly0076s0055
- Mapoly0102s0023
- Mapoly0109s0033
- Mapoly0132s0001
- Mapoly0132s0047
- Mapoly0141s0019
- Mapoly0177s0004
- Mapoly0202s0006

Cell wall organisation > hemicellulose > xyloglucan > modification and degradation (4):
Mapoly0008s0198, Mapoly0008s0199, Mapoly0115s0027, Mapoly0003s0310
